Organism: Klebsiella pneumoniae IS43. Proteins placed by automatic annotation (unreviewed entries).

Sub-pathway: AMP from IMP
Step 1 of 2: adenylosuccinate synthase (EC 6.3.4.4). Genes: purA (W1DJ49)
  IMP + L-aspartate + GTP = N(6)-(1,2-dicarboxyethyl)-AMP + GDP + phosphate + 2 H(+) [RHEA:15753]
Step 2 of 2: adenylosuccinate lyase (EC 4.3.2.2). Genes: W1DMH8
  (2S)-2-[5-amino-1-(5-phospho-beta-D-ribosyl)imidazole-4-carboxamido]succinate = 5-amino-1-(5-phospho-beta-D-ribosyl)imidazole-4-carboxamide + fumarate [RHEA:23920]
  N(6)-(1,2-dicarboxyethyl)-AMP = fumarate + AMP [RHEA:16853]

Pathway: AMP biosynthesis via de novo pathway (purine metabolism) in Klebsiella pneumoniae IS43.
